L-lysine biosynthesis via DAP pathway in Candidatus Termititenax aidoneus

Class: Amino-acid biosynthesis. Proteins placed by automatic annotation (unreviewed entries).

Sub-pathway: (S)-tetrahydrodipicolinate from L-aspartate
Step 1 of 4: aspartate kinase (EC 2.7.2.4). Genes: lysC (NO1_1051, A0A388TBL8)
  L-aspartate + ATP = 4-phospho-L-aspartate + ADP [RHEA:23776]
Step 2 of 4: aspartate-semialdehyde dehydrogenase (EC 1.2.1.11). Genes: asd (NO1_1659, A0A388TCE1)
  L-aspartate 4-semialdehyde + phosphate + NADP(+) = 4-phospho-L-aspartate + NADPH + H(+) [RHEA:24284]
Step 3 of 4: 4-hydroxy-tetrahydrodipicolinate synthase (EC 4.3.3.7). Genes: dapA (NO1_0748, A0A388T9P6)
  L-aspartate 4-semialdehyde + pyruvate = (2S,4S)-4-hydroxy-2,3,4,5-tetrahydrodipicolinate + H2O + H(+) [RHEA:34171]
Step 4 of 4: 4-hydroxy-tetrahydrodipicolinate reductase (EC 1.17.1.8). Genes: dapB (NO1_0885, A0A388TCK8)
  (S)-2,3,4,5-tetrahydrodipicolinate + NAD(+) + H2O = (2S,4S)-4-hydroxy-2,3,4,5-tetrahydrodipicolinate + NADH + H(+) [RHEA:35323]
  (S)-2,3,4,5-tetrahydrodipicolinate + NADP(+) + H2O = (2S,4S)-4-hydroxy-2,3,4,5-tetrahydrodipicolinate + NADPH + H(+) [RHEA:35331]

Sub-pathway: LL-2,6-diaminopimelate from (S)-tetrahydrodipicolinate (aminotransferase route)
Step 1 of 1: LL-diaminopimelate aminotransferase (EC 2.6.1.83). Genes: dapL (NO1_0356, A0A388T946)
  (2S,6S)-2,6-diaminopimelate + 2-oxoglutarate = (S)-2,3,4,5-tetrahydrodipicolinate + L-glutamate + H2O + H(+) [RHEA:23988]

Sub-pathway: DL-2,6-diaminopimelate from LL-2,6-diaminopimelate
Step 1 of 1: diaminopimelate epimerase (EC 5.1.1.7). Genes: dapF (NO1_0355, A0A388TB03)
  (2S,6S)-2,6-diaminopimelate = meso-2,6-diaminopimelate [RHEA:15393]

Sub-pathway: L-lysine from DL-2,6-diaminopimelate
Step 1 of 1: diaminopimelate decarboxylase (EC 4.1.1.20). Genes: lysA (NO1_1304, A0A388TC79)
  meso-2,6-diaminopimelate + H(+) = L-lysine + CO2 [RHEA:15101]
